# MYPOP
Organism: Homo sapiens
Evidence: text mining, prediction, high-throughput screens or automatic expansion of pathway diagrams; not curated as such by hand
Identifier: Q86VE0
Protein name: Myb-related transcription factor, partner of profilin

Text-mined or predicted regulation:
Transcription factors without a cited paper, each regulates transcription of MYPOP: CEBPA, E2F4, EGR1, ETS1, HNF4A, TFAP2C [PAZAR, DoRothEA confidence D]; NRF1 [ENCODE-proximal]

Intercellular roles and location: intracellular